# Tryptophan metabolism - Humibacter ginsenosidimutans
KEGG pathway huw00380
Organism: Humibacter ginsenosidimutans (Prokaryotes > Bacteria > Actinomycetota > Humibacter)
Projected from a reference pathway through KEGG orthologs, so not all of it need apply to this organism.
Only part of this genome's gene assignments is listed here.
Class: Metabolism > Amino acid metabolism

Reactions:
- L-Tryptophan => L-Formylkynurenine. L-Tryptophan + Oxygen <=> L-Formylkynurenine (R00678, EC 1.13.11.11). Catalysed by tryptophan 2,3-dioxygenase: kynA (FPZ11_06860).
- 3-Hydroxy-L-kynurenine => 3-Hydroxyanthranilate. 3-Hydroxy-L-kynurenine + H2O <=> 3-Hydroxyanthranilate + L-Alanine (R02668, EC 3.7.1.3). Catalysed by kynureninase: FPZ11_06850.
- (Indol-3-yl)acetamide => Indole-3-acetate. (Indol-3-yl)acetamide + H2O <=> Indole-3-acetate + Ammonia (R03096, EC 3.5.1.4). Catalysed by amidase: FPZ11_07495, FPZ11_18735.
- L-Formylkynurenine => Formylanthranilate. L-Formylkynurenine + H2O <=> Formylanthranilate + L-Alanine (R03936, EC 3.7.1.3). Catalysed by kynureninase: FPZ11_06850.
- L-Kynurenine => Anthranilate. L-Kynurenine + H2O <=> Anthranilate + L-Alanine (R00987, EC 3.7.1.3). Catalysed by kynureninase: FPZ11_06850.
- 2-Oxoadipate => Glutaryl-CoA. 2-Oxoadipate + CoA + NAD+ <=> Glutaryl-CoA + CO2 + NADH + H+ (R01933, EC 1.2.1.-). Catalysed by dihydrolipoyl dehydrogenase: lpdA (FPZ11_03015), lpdA (FPZ11_06570).
- Glutaryl-CoA => Crotonoyl-CoA. Glutaryl-CoA + Electron-transferring flavoprotein <=> Crotonoyl-CoA + Reduced electron-transferring flavoprotein + CO2 (R02488, EC 1.3.8.6). Catalysed by glutaryl-CoA dehydrogenase: FPZ11_08455, FPZ11_16560, FPZ11_18385.
- Acetoacetyl-CoA => Acetyl-CoA. 2 Acetyl-CoA <=> CoA + Acetoacetyl-CoA (R00238, EC 2.3.1.9). Catalysed by acetyl-CoA C-acetyltransferase: FPZ11_14960, FPZ11_15820.
